Starch and sucrose metabolism in Brenneria goodwinii OBR1
Subsystem of EMBL GEMs Brenneria goodwinii OBR1, a genome-scale metabolic model of Brenneria goodwinii OBR1. It holds 5 reactions and 6 genes.
The model file names no subsystems; reactions are grouped by the subsystem or pathway that their identifiers have in BiGG, VMH, KEGG or MetaCyc, so a group may be only a fragment of its pathway.

1. Beta-glucosidase, EC 3.2.1.74
   H2O + Cellobiose => 2 D-Glucose  (cytosol)
   Genes: WP_048636374.1 or WP_048639810.1

2. Beta-fructofuranosidase
   H2O + Alpha,alpha'-Trehalose 6-phosphate => D-Fructose + D-Glucose 6-phosphate  (cytosol)
   Genes: ACN28R_RS06770 [WP_048638720_1]

3. Maltose 6  phosphate glucosidase, EC 3.2.1.122
   H2O + Maltose 6'-phosphate => D-Glucose 6-phosphate + D-Glucose  (cytosol)
   Genes: ACN28R_RS06770 [WP_048638720_1]

4. Alpha glucosidase, EC 3.2.1.20
   H2O + Maltose => 2 D-Glucose  (cytosol)
   Genes: WP_048636263.1 or WP_082153016.1

5. Alpha,alpha-trehalase, EC 3.2.1.28
   H2O + Trehalose => 2 D-Glucose  (extracellular space)
   Genes: WP_048638555.1